Organism: Musa acuminata
Source: MapMan bin assignment (PLAZA 5.0)

Genes assigned to this bin (2):
- Ma10_g24890
- Ma10_g25620

MapMan bin: Vesicle trafficking > post-Golgi trafficking > target membrane fusion > membrane fusion complexes > Qc-type SNARE components > SFT12-group component
Identifier: 22.3.5.1.4.5
Parent bin: Vesicle trafficking > post-Golgi trafficking > target membrane fusion > membrane fusion complexes > Qc-type SNARE components
